# RNA processing > organelle machinery > RNA modification > C-to-U RNA editing > PPR-type RNA editing factor activities > RNA editing factor (MEF25)

Organism: Musa acuminata
Source: MapMan bin assignment (PLAZA 5.0)

Genes assigned to this bin (1):
- Ma08_g16460

Identifier: 16.11.3.3.4.30
Parent bin: RNA processing > organelle machinery > RNA modification > C-to-U RNA editing > PPR-type RNA editing factor activities
